Amino sugar and nucleotide sugar metabolism - Haloimpatiens lingqiaonensis
KEGG pathway hlq00520
Organism: Haloimpatiens lingqiaonensis (Prokaryotes > Bacteria > Clostridia > Haloimpatiens)
Projected from a reference pathway through KEGG orthologs, so not all of it need apply to this organism.
Only part of this genome's gene assignments is listed here.
Class: Metabolism > Glycan biosynthesis and metabolism

Reactions
  UDP-glucose <=> UDP-alpha-D-galactose (R00291, EC 5.1.3.2). Catalysed by UDP-glucose 4-epimerase: galE (ACHF1L_11970).
